Target: ATP13A1
Organism: Homo sapiens
Evidence: text mining, prediction, high-throughput screens or automatic expansion of pathway diagrams; not curated as such by hand
Identifier: Q9HD20
Protein name: Endoplasmic reticulum transmembrane helix translocase

Text-mined or predicted regulation:
Transcription factors without a cited paper, each regulates transcription of ATP13A1: CTCF, EGR1, FOXP1, STAT1 [PAZAR, DoRothEA confidence D]; ELK1 [JASPAR, ReMap, DoRothEA confidence C]; ETS1 [JASPAR, PAZAR, DoRothEA confidence C]; STAT2 [ARACNe-GTEx, HOCOMOCO, ReMap, DoRothEA confidence B]